Glycolysis in Kockovaella imperatae

Class: Carbohydrate degradation. Proteins placed by automatic annotation (unreviewed entries).

Sub-pathway: D-glyceraldehyde 3-phosphate and glycerone phosphate from D-glucose
Step 1 of 4: hexokinase (EC 2.7.1.1). Genes: BD324DRAFT_580697 (A0A1Y1UHA2)
  a D-hexose + ATP = a D-hexose 6-phosphate + ADP + H(+) [RHEA:22740]
  D-fructose + ATP = D-fructose 6-phosphate + ADP + H(+) [RHEA:16125]
Step 2 of 4: glucose-6-phosphate isomerase (EC 5.3.1.9). Genes: pgi (BD324DRAFT_639714, A0A1Y1U8H2)
  alpha-D-glucose 6-phosphate = beta-D-fructose 6-phosphate [RHEA:11816]
Step 3 of 4: 6-phosphofructokinase (EC 2.7.1.11). Genes: BD324DRAFT_605258 (A0A1Y1U7D7)
  beta-D-fructose 6-phosphate + ATP = beta-D-fructose 1,6-bisphosphate + ADP + H(+) [RHEA:16109]
Step 4 of 4: fructose-bisphosphate aldolase (EC 4.1.2.13). Genes: BD324DRAFT_614496 (A0A1Y1UNS7), BD324DRAFT_647900 (A0A1Y1USK9)
  beta-D-fructose 1,6-bisphosphate = D-glyceraldehyde 3-phosphate + dihydroxyacetone phosphate [RHEA:14729]

Sub-pathway: D-glyceraldehyde 3-phosphate from glycerone phosphate
Step 1 of 1: triose-phosphate isomerase (EC 5.3.1.1). Genes: BD324DRAFT_621902 (A0A1Y1UL14)
  D-glyceraldehyde 3-phosphate = dihydroxyacetone phosphate [RHEA:18585]

Sub-pathway: pyruvate from D-glyceraldehyde 3-phosphate
Step 1 of 5: glyceraldehyde-3-phosphate dehydrogenase (NAD(P)(+)) (phosphorylating) (EC 1.2.1.59). Genes: BD324DRAFT_642450 (A0A1Y1UF95)
  D-glyceraldehyde 3-phosphate + phosphate + NADP(+) = (2R)-3-phospho-glyceroyl phosphate + NADPH + H(+) [RHEA:10296]
Step 1 of 5: glyceraldehyde-3-phosphate dehydrogenase (phosphorylating) (EC 1.2.1.12); glyceraldehyde-3-phosphate dehydrogenase (NAD(P)(+)) (phosphorylating) (EC 1.2.1.59). Genes: BD324DRAFT_618146 (A0A1Y1UPD1)
  D-glyceraldehyde 3-phosphate + phosphate + NAD(+) = (2R)-3-phospho-glyceroyl phosphate + NADH + H(+) [RHEA:10300]
Step 3 of 5: phosphoglycerate mutase (2,3-diphosphoglycerate-dependent) (EC 5.4.2.11); phosphoglycerate mutase (2,3-diphosphoglycerate-independent) (EC 5.4.2.12). Genes: BD324DRAFT_132209 (A0A1Y1UB34)
  (2R)-2-phosphoglycerate = (2R)-3-phosphoglycerate [RHEA:15901]
Step 4 of 5: phosphopyruvate hydratase (EC 4.2.1.11). Genes: BD324DRAFT_633072 (A0A1Y1UBS2)
  (2R)-2-phosphoglycerate = phosphoenolpyruvate + H2O [RHEA:10164]
Step 5 of 5: pyruvate kinase (EC 2.7.1.40). Genes: BD324DRAFT_612576 (A0A1Y1USF6)
  pyruvate + ATP = phosphoenolpyruvate + ADP + H(+) [RHEA:18157]

Not placed at a step:
Other members. Genes: BD324DRAFT_615534 (A0A1Y1UPG2)
